L-isoleucine biosynthesis in Salipiger bermudensis HTCC2601

Class: Amino-acid biosynthesis. Proteins placed by automatic annotation (unreviewed entries).

Sub-pathway: 2-oxobutanoate from L-threonine
Step 1 of 1: threonine ammonia-lyase (EC 4.3.1.19). Genes: ilvA (R2601_14800, Q0FV82)
  L-threonine = 2-oxobutanoate + NH4(+) [RHEA:22108]

Sub-pathway: 2-oxobutanoate from pyruvate
Step 1 of 3: (R)-citramalate synthase (EC 2.3.3.21). Genes: R2601_23775 (Q0FL30)
  pyruvate + acetyl-CoA + H2O = (3R)-citramalate + CoA + H(+) [RHEA:19045]

Sub-pathway: L-isoleucine from 2-oxobutanoate
Step 1 of 4: acetolactate synthase (EC 2.2.1.6). Genes: R2601_21612 (Q0FNZ2), R2601_21602 (Q0FNZ4)
  2 pyruvate + H(+) = (2S)-2-acetolactate + CO2 [RHEA:25249]
Step 2 of 4: ketol-acid reductoisomerase (NADP(+)) (EC 1.1.1.86); ketol-acid reductoisomerase [NAD(P)(+)] (EC 1.1.1.383). Genes: ilvC (R2601_19377, Q0FJ13)
  (2R)-2,3-dihydroxy-3-methylbutanoate + NADP(+) = (2S)-2-acetolactate + NADPH + H(+) [RHEA:22068]
  (2R,3R)-2,3-dihydroxy-3-methylpentanoate + NADP(+) = (S)-2-ethyl-2-hydroxy-3-oxobutanoate + NADPH + H(+) [RHEA:13493]
Step 3 of 4: dihydroxy-acid dehydratase (EC 4.2.1.9). Genes: ilvD (R2601_12560, Q0FK18)
  (2R)-2,3-dihydroxy-3-methylbutanoate = 3-methyl-2-oxobutanoate + H2O [RHEA:24809]
  (2R,3R)-2,3-dihydroxy-3-methylpentanoate = (S)-3-methyl-2-oxopentanoate + H2O [RHEA:27694]
Step 4 of 4: branched-chain-amino-acid transaminase (EC 2.6.1.42). Genes: ilvE (R2601_10939, Q0FL14)
  L-isoleucine + 2-oxoglutarate = (S)-3-methyl-2-oxopentanoate + L-glutamate [RHEA:24801]
  L-leucine + 2-oxoglutarate = 4-methyl-2-oxopentanoate + L-glutamate [RHEA:18321]
  L-valine + 2-oxoglutarate = 3-methyl-2-oxobutanoate + L-glutamate [RHEA:24813]
